# Predicted complex CCDC186-CEP192-RABEP1-RABEP2 and others
Organism: Homo sapiens
Complex Portal accession: CPX-19510

Components:
- SLMAP (Sarcolemmal membrane-associated protein, UniProt Q14BN4)
- RABEP1 (Rab GTPase-binding effector protein 1, UniProt Q15276)
- CCDC186 (Coiled-coil domain-containing protein 186, UniProt Q7Z3E2)
- TAX1BP1 (Tax1-binding protein 1, UniProt Q86VP1)
- CEP192 (Centrosomal protein of 192 kDa, UniProt Q8TEP8)
- RABEP2 (Rab GTPase-binding effector protein 2, UniProt Q9H5N1)
- RABGEF1 (Rab5 GDP/GTP exchange factor, UniProt Q9UJ41)

hu.MAP: huMAP3_11869.1
Evidence: machine learning method evidence used in automatic assertion (ECO:0008004)